Organism: Microterricola gilva. Proteins placed by automatic annotation (unreviewed entries).

Sub-pathway: (S)-tetrahydrodipicolinate from L-aspartate
Step 1 of 4: aspartate kinase (EC 2.7.2.4). Genes: EV379_2681 (A0A4Q8ANY8)
  L-aspartate + ATP = 4-phospho-L-aspartate + ADP [RHEA:23776]
Step 2 of 4: aspartate-semialdehyde dehydrogenase (EC 1.2.1.11). Genes: asd (EV379_2680, A0A4V2GB06)
  L-aspartate 4-semialdehyde + phosphate + NADP(+) = 4-phospho-L-aspartate + NADPH + H(+) [RHEA:24284]
Step 3 of 4: 4-hydroxy-tetrahydrodipicolinate synthase (EC 4.3.3.7). Genes: dapA (EV379_2082, A0A4Q8AME4)
  L-aspartate 4-semialdehyde + pyruvate = (2S,4S)-4-hydroxy-2,3,4,5-tetrahydrodipicolinate + H2O + H(+) [RHEA:34171]
Step 4 of 4: 4-hydroxy-tetrahydrodipicolinate reductase (EC 1.17.1.8). Genes: dapB (EV379_2091, A0A4Q8ANX3)
  (S)-2,3,4,5-tetrahydrodipicolinate + NADP(+) + H2O = (2S,4S)-4-hydroxy-2,3,4,5-tetrahydrodipicolinate + NADPH + H(+) [RHEA:35331]
  (S)-2,3,4,5-tetrahydrodipicolinate + NAD(+) + H2O = (2S,4S)-4-hydroxy-2,3,4,5-tetrahydrodipicolinate + NADH + H(+) [RHEA:35323]

Sub-pathway: LL-2,6-diaminopimelate from (S)-tetrahydrodipicolinate (succinylase route)
Step 1 of 3: 2,3,4,5-tetrahydropyridine-2,6-dicarboxylate N-succinyltransferase (EC 2.3.1.117). Genes: dapD (EV379_2149, A0A4Q8ANU4)
  (S)-2,3,4,5-tetrahydrodipicolinate + succinyl-CoA + H2O = (S)-2-succinylamino-6-oxoheptanedioate + CoA [RHEA:17325]

Sub-pathway: DL-2,6-diaminopimelate from LL-2,6-diaminopimelate
Step 1 of 1: diaminopimelate epimerase (EC 5.1.1.7). Genes: dapF (EV379_2062, A0A4Q8AMD1)
  (2S,6S)-2,6-diaminopimelate = meso-2,6-diaminopimelate [RHEA:15393]

Sub-pathway: L-lysine from DL-2,6-diaminopimelate
Step 1 of 1: diaminopimelate decarboxylase (EC 4.1.1.20). Genes: lysA (EV379_0761, A0A4Q8AKR0)
  meso-2,6-diaminopimelate + H(+) = L-lysine + CO2 [RHEA:15101]

Pathway: L-lysine biosynthesis via DAP pathway (amino-acid biosynthesis) in Microterricola gilva.
